Lipid metabolism > fatty acid biosynthesis > plastidial fatty acid synthase (ptFAS) system > ketoacyl-ACP reductase (KAR)
Musa acuminata, MapMan bin assignment (PLAZA 5.0)

Identifier: 5.1.4.4
Parent bin: Lipid metabolism > fatty acid biosynthesis > plastidial fatty acid synthase (ptFAS) system

Genes assigned to this bin (2):
- Ma03_g17930
- Ma09_g07440
